Organism: Enterobacillus tribolii. Proteins placed by automatic annotation (unreviewed entries).

Sub-pathway: isocitrate from oxaloacetate
Step 1 of 2: citrate synthase (unknown stereospecificity) (EC 2.3.3.16); citrate (Si)-synthase (EC 2.3.3.1). Genes: C8D90_108131 (A0A370QHM5)
  oxaloacetate + acetyl-CoA + H2O = citrate + CoA + H(+) [RHEA:16845]
Step 2 of 2: aconitate hydratase (EC 4.2.1.3); 2-methylisocitrate dehydratase (EC 4.2.1.99). Genes: C8D90_104335 (A0A370QSI4), C8D90_102360 (A0A370R2V8), C8D90_101371 (A0A370R3C5)
  citrate = D-threo-isocitrate [RHEA:10336]
  (2S,3R)-3-hydroxybutane-1,2,3-tricarboxylate = 2-methyl-cis-aconitate + H2O [RHEA:17941]

Sub-pathway: succinate from succinyl-CoA (ligase route)
Step 1 of 1: succinate--CoA ligase (ADP-forming) (EC 6.2.1.5); succinate--CoA ligase (GDP-forming) (EC 6.2.1.4). Genes: sucD (C8D90_108123, A0A370QHN1), sucC (C8D90_108124, A0A370QHP7)
  succinate + ATP + CoA = succinyl-CoA + ADP + phosphate [RHEA:17661]
  GTP + succinate + CoA = succinyl-CoA + GDP + phosphate [RHEA:22120]

Sub-pathway: fumarate from succinate (eukaryal route)
Step 1 of 1: succinate dehydrogenase (EC 1.3.5.1). Genes: C8D90_108128 (A0A370QHK6)
  a quinone + succinate = fumarate + a quinol [RHEA:40523]

Sub-pathway: (S)-malate from fumarate
Step 1 of 1: fumarate hydratase (EC 4.2.1.2). Genes: fumC (C8D90_101589, A0A370R3X7)
  (S)-malate = fumarate + H2O [RHEA:12460]

Not placed at a step:
Other members. Genes: C8D90_108129 (A0A370QHL0)

Pathway: tricarboxylic acid cycle (carbohydrate metabolism) in Enterobacillus tribolii.
